ursolate biosynthesis

Organism: Manihot esculenta
Source: CassavaCyc table of unknown date (computationally predicted pathway/genome database)

Reactions in order:
1. α-amyrin + NADPH + dioxygen + H+ => uvaol + NADP+ + H2O (EC 1.14.13; RXN-13500)
   enzyme: "α-amyrin 28-monooxygenase", encoded by Manes.02G223800, Manes.03G000200, Manes.07G003600, Manes.08G156600, Manes.10G087400, Manes.10G146600, Manes.14G127100, Manes.14G127200, Manes.16G137100, Manes.18G118400
2. uvaol + NADPH + dioxygen + H+ => ursolic aldehyde + NADP+ + 2 H2O (EC 1.14.19; RXN-13501)
   enzyme: uvaol dehydrogenase, encoded by Manes.02G223800, Manes.03G000200, Manes.07G003600, Manes.08G156600, Manes.10G087400, Manes.10G146600, Manes.14G127100, Manes.14G127200, Manes.16G137100, Manes.18G118400
3. ursolic aldehyde + NADPH + dioxygen + H+ => ursolate + NADP+ + H2O (EC 1.14.13; RXN-13502)
   enzyme: ursolic aldehyde 28-monooxygenase, encoded by Manes.02G223800, Manes.03G000200, Manes.07G003600, Manes.08G156600, Manes.10G087400, Manes.10G146600, Manes.14G127100, Manes.14G127200, Manes.16G137100, Manes.18G118400

Genes (10): Manes.02G223800, Manes.03G000200, Manes.07G003600, Manes.08G156600, Manes.10G087400, Manes.10G146600, Manes.14G127100, Manes.14G127200, Manes.16G137100, Manes.18G118400

Identifier: PWY-7068
Pathway class: Triterpenoid Biosynthesis
Linked pathways: α-amyrin -> α-amyrin biosynthesis
Evidence in the reference record: computational

Summary (from the reference record of this pathway):
Ursolate is a pentacyclic triterpenoic acid that occurs naturally in many plants. As many other triterpenoids ursolate (ursolic acid) has been reported to exhibit a variety of pharmacological effects such as antibacterial and cytotoxic activity [PMID 18835348], preventing and treatment of various cancers [PMID 22427843] [PMID 22549898], anti-human immunodeficiency virus (HIV) activities [PMID 19520182] and is considered as potential anti-Alzheimer's disease therapeutic [PMID 22430119]. The cyclization of 2,3-oxidosqualene to form α-amyrin in this pathway is catalyzed by a oxidosqualene cyclase (α-amyrin synthase) (see epoxysqualene biosynthesis). A microsomal cytochrome P450-dependent oxidase (CYP716A12) catalyzes a series of oxidation reactions at C-28 of the α-amyrin backbone which results in the formation of ursolate through the intermediates uvaol and probably ursolic aldehyde. The multifunctional α-amyrin 28-oxidase (CYP716A12) was not only able to carry out the three sequential oxidation steps from α-amyrin towards ursolate but was also found to catalyze the three-step-oxidation of both lupeol to form betulinate (acting as lupeol 28-oxidase, see betulinate biosynthesis) and β-amyrin to biosynthesize oleanolate (acting as β-amyrin 28-oxidase, see oleanolate biosynthesis) [PMID 22039103]. Besides the multifunctional Medicago lupeol 28-oxidase another cytochrome P450-dependent oxidase (CYP716A15) has been identified in Vitis vinifera through coexpression analysis and shown to catalyze the same series of oxidations on C-28 of the α-amyrin core structure to form ursolate [PMID 22039103]. Such multifunctional cytochrome P450's functionalizing substrate backbones with a series of oxidative steps have also been reported in the formation of another triterpenoid, i.e. glycyrrhetinate (see glycyrrhetinate biosynthesis) where β-amyrin 11-oxidase (CYP88D6) and 11-oxo-β-amyrin 30-oxidase (CYP72A154) have been shown to carry out a sequential two (on C-11) and three-step substrate oxidation (on C-30), respectively [PMID 18779566] [PMID 22128119].
